# Shigellosis - Eumetopias jubatus (Steller sea lion)
KEGG pathway eju05131
Organism: Eumetopias jubatus (Steller sea lion) (Eukaryotes > Animals > Mammals > Carnivora)
Projected from a reference pathway through KEGG orthologs, so not all of it need apply to this organism.
Class: Human Diseases > Infectious disease: bacterial

Interactions and regulation (reference wiring, genes placed by orthology)
Key: -> activation, -| inhibition, => induced expression, =| repressed expression, --- binding, -+- dissociation, ..> indirect effect, -/- lost interaction, ... state change.
the complex of VCL + TLN2/TLN1 -> ACTB/ACTG1
the complex of ITGA5 + ITGB1 -> SRC/114203512 [SRC]; PTK2
the complex of ITGA5 + ITGB1 --- ACTN4/ACTN1; ILK; TLN2/TLN1
TLN2/TLN1 --- VCL
ILK -> ACTB/ACTG1
ACTN4/ACTN1 -> ACTB/ACTG1
PTK2 --- TLN2/TLN1
PTK2 -> HCLS1/CTTN; the complex of BCAR1 + CRKL/CRK; PXN (phosphorylation)
PTK2 -> RHOA (indirect effect)
RHOA -> DIAPH1; ROCK1/ROCK2
DIAPH1 -> ACTB/ACTG1 (indirect effect)
ROCK1/ROCK2 -> MYL2 group (MYL2, MYL5, MYL7, MYL9, MYL10, MYL12B, MYL11, 114203796 [MYL5], 114200322 [MYL12]) (phosphorylation)
MYL2 group -> ACTB/ACTG1 (indirect effect)
PXN -> the complex of BCAR1 + CRKL/CRK
PXN -> CDC42/114224473 [CDC42] (indirect effect)
the complex of BCAR1 + CRKL/CRK -> ELMO1/ELMO2
HCLS1/CTTN -> CRKL/CRK; ACTR2 group (ACTR2, ACTR3B, ACTR3, ARPC5L, ARPC5, ARPC4, ARPC3, ARPC1B, ARPC1A, ARPC2)
ACTR2 group -> ACTB/ACTG1
SRC/114203512 [SRC] --- TLN2/TLN1
SRC/114203512 [SRC] -> HCLS1/CTTN; the complex of BCAR1 + CRKL/CRK; PXN (phosphorylation)
SRC/114203512 [SRC] -> RHOA (indirect effect)
the complex of DOCK1 + ELMO1/ELMO2 -> RAC1/114203962 [RAC1]/114210095 [RAC1]
RAC1/114203962 [RAC1]/114210095 [RAC1] -> WASF1/WASF2
WASF1/WASF2 -> ACTR2 group
CDC42/114224473 [CDC42] --- WASL
WASL -> ACTR2 group
WASL --- VCL
VCL --- PFN4 group (PFN4, PFN3, PFN2, PFN1, 114226463 [PFN])
1-Phosphatidyl-1D-myo-inositol 5-phosphate -> EGFR
EGFR -> PIK3CB group (PIK3CB, PIK3CA, PIK3CD, PIK3R3, PIK3R1, PIK3R2)
PIK3CB group -> Phosphatidylinositol-3,4,5-trisphosphate
Phosphatidylinositol-3,4,5-trisphosphate -> CYTH3 group (CYTH3, CYTH2, CYTH1, CYTH4, 114203411 [CYTH], 114210907 [CYTH]); AKT2 group (AKT2, AKT1, AKT3, 114203265 [AKT])
CYTH3 group -> ARF6
ARF6 -> ARL17A
ARL17A -> WASF1/WASF2
AKT2 group -> MDM2 (phosphorylation)
AKT2 group -> RPS6KB1/RPS6KB2 (phosphorylation, indirect effect)
AKT2 group -| FOXO1 group (FOXO1, FOXO3, FOXO4, FOXO6); GSK3A/GSK3B (phosphorylation)
MDM2 -| TP53
TP53 => BCL2L1; BCL2
ATM -> TP53
PLCB1 group (PLCB1, PLCB4, PLCB3, PLCB2, PLCD4, PLCD3, PLCD1, PLCE1, PLCG1, PLCG2, PLCZ1) -> D-myo-Inositol 1,4,5-trisphosphate
D-myo-Inositol 1,4,5-trisphosphate -> ITPR1/ITPR2/ITPR3
ITPR1/ITPR2/ITPR3 -> Calcium cation
Calcium cation -> CAST
CAST -| the complex of CAPNS1 + CAPN1/CAPN2
CAPN1/CAPN2 -| TP53 (phosphorylation)
BNIP3 -> PPID
the complex of HK3 group (HK3, HK1, HKDC1, HK2) + VDAC1 -| BAX (indirect effect)
BAX -> CYCS/114224279 [CYC] (indirect effect)
IL1B -> IL1R1
IL1R1 -> TRAF6 (indirect effect)
TRAF6 -> the complex of TAB1/TAB2/TAB3 + MAP3K7
the complex of TAB1/TAB2/TAB3 + MAP3K7 -> CHUK/IKBKB (phosphorylation)
Lipopolysaccharide -> CD14
CD14 -> TLR4
TLR4 -> TRAF6 (indirect effect)
114211414 [CASP4] -> IL1B; IL18 (indirect effect)
TNF -> TNFRSF1A
TNFRSF1A -> the complex of TRAF2/TRAF5 + RIPK1 + TRADD
the complex of TRAF2/TRAF5 + RIPK1 + TRADD -> the complex of TAB1/TAB2/TAB3 + MAP3K7
TLR5 -> TRAF6 (indirect effect)
the complex of UBE2N group (UBE2N, 114204545 [UBE2N], 114206778 [UBE2N], 114207353 [UBE2N], 114208002 [UBE2N], 114209886 [UBE2N], 114209976 [UBE2N], 114212294 [UBE2N], 114212692 [UBE2N], 114213993 [UBE2N], 114217034 [UBE2N], 114218851 [UBE2N], 114222608 [UBE2N], 114224529 [UBE2N], 114224911 [UBE2N], 114225248 [UBE2N], 114226505 [UBE2N]) + UBE2V2/UBE2V1/114208688 [UBE2V] -> TRAF2/TRAF5 (ubiquitination)
TNIP1 -| IKBKG
the complex of CHUK/IKBKB + IKBKG phosphorylates NFKBIA/NFKBIB
NFKBIA/NFKBIB -+- the complex of NFKB1 + RELA
the complex of NFKB1 + RELA => TNF; CXCL8; TIFA
the complex of RBX1/CUL1/SKP1 + BTRC/FBXW11/114221539 [FBXW1_11] + UBE2D3/UBE2D2/UBE2D1 -> NFKBIA/NFKBIB (ubiquitination)
U2AF1L4/U2AF1 => CXCL8; CCL5; CSF2; IL1B
Diacylglycerol -> PRKCD/PRKCE/PRKCQ
PRKCD/PRKCE/PRKCQ -> TRAF2 (indirect effect)
TRAF2 -> RIPK1
RIPK1 -> the complex of TAB1/TAB2/TAB3 + MAP3K7
the complex of RBCK1 + RNF31 + SHARPIN -> RIPK1 (ubiquitination)
Diacylglycerol -> the complex of BCL10 + MALT1 (indirect effect)
the complex of BCL10 + MALT1 -> TRAF6
D-glycero-beta-D-manno-Heptose 1,7-bisphosphate -> TIFA (indirect effect)
TIFA -> TRAF6
the complex of UBE2V2/UBE2V1/114208688 [UBE2V] + UBE2N group -> TRAF6
the complex of NOD1 + ARHGEF2 -> RIPK2
RIPK2 -> CHUK/IKBKB (phosphorylation)
RIPK2 -> MAPK9/MAPK8/MAPK10 (indirect effect)
RIPK2 => BCL2 (indirect effect)
BCL2 -| PPID
MAPK9/MAPK8/MAPK10 -> JUN (phosphorylation)
CGAS -> STING1 via Cyclic GMP-AMP
ARL17A -> STING1
STING1 -> TBK1
TBK1 -> IRF3
IRF3 => IFNB1
MAPK1/MAPK3 -> RPS6KA5 (phosphorylation)
RPS6KA5 -> H3C10 group (H3C10, H3C2, H3C1, H3-3A, H3-3B, H3-5, 114197313 [H3], 114203786 [H3], 114204282 [H3], 114205620 [H3], 114207486 [H3], 114208476 [H3], 114209607 [H3], 114212502 [H3], 114212613 [H3], 114212893 [H3], 114221180 [H3], 114221598 [H3]); CBX3 (phosphorylation)
H3C10 group => CXCL8
CBX3 => CXCL8
the complex of ATG16L1 + ATG5 + ATG12 -> MAP1LC3B/MAP1LC3C/MAP1LC3A
MYD88 -> TBK1 (indirect effect)
RRAGB group (RRAGB, RRAGA, RRAGD, RRAGC) -> MTOR/RPTOR/AKT1S1
1-Phosphatidyl-1D-myo-inositol 3-phosphate --- WIPI2/WIPI1
WIPI2/WIPI1 --- TECPR1
TECPR1 --- ATG5
MAP1LC3B/MAP1LC3C/MAP1LC3A --- SQSTM1; CALCOCO2
CALCOCO2 --- UBA52 group (UBA52, UBC, RPS27A, UBB, 114198356 [RP-L40e], 114222567 [RP-L40e], 114223261 [RP-L40e], 114224000 [RP-S27Ae]); SEPTIN2 group (SEPTIN2, SEPTIN9, SEPTIN3, SEPTIN12, SEPTIN6, SEPTIN11, SEPTIN8, SEPTIN7)
SQSTM1 --- UBA52 group; SEPTIN2 group
C3 is linked to ATG16L1 (relation type not given)
ATG16L1 is linked to MAP1LC3B/MAP1LC3C/MAP1LC3A (relation type not given)
FNBP1L/FNBP1 -| SQSTM1; CALCOCO2 (indirect effect)
GLMN -| NLRP3; NLRC4
NLRP3 -> 114214566 [PYCARD]
NLRC4 -> 114214566 [PYCARD]

Genes
HK3 (114208634): hexokinase-3 isoform X1 [K00844; EC 2.7.1.1]
HK1 (114214114): hexokinase-1 [K00844; EC 2.7.1.1]
HKDC1 (114214160): putative hexokinase HKDC1 [K00844; EC 2.7.1.1]
HK2 (114218963): hexokinase-2 [K00844; EC 2.7.1.1]
PIK3C3 (114205075): phosphatidylinositol 3-kinase catalytic subunit type 3 [K00914; EC 2.7.1.137]
PIK3CB (114205617): phosphatidylinositol 4,5-bisphosphate 3-kinase catalytic subunit beta isoform isoform X1 [K00922; EC 2.7.1.153]
PIK3CA (114206954): phosphatidylinositol 4,5-bisphosphate 3-kinase catalytic subunit alpha isoform [K00922; EC 2.7.1.153]
PIK3CD (114213130): phosphatidylinositol 4,5-bisphosphate 3-kinase catalytic subunit delta isoform isoform X1 [K00922; EC 2.7.1.153]
PLCG1 (114223136): 1-phosphatidylinositol 4,5-bisphosphate phosphodiesterase gamma-1 isoform X1 [K01116; EC 3.1.4.11]
CAPN1 (114220301): calpain-1 catalytic subunit [K01367; EC 3.4.22.52]
BAX (114199627): apoptosis regulator BAX isoform X1 [K02159]
BCL2 (114208840): apoptosis regulator Bcl-2 isoform X1 [K02161]
NFKB1 (114199341): nuclear factor NF-kappa-B p105 subunit isoform X1 [K02580]
NFKBIB (114198928): NF-kappa-B inhibitor beta [K02581]
PIK3R3 (114224308): phosphatidylinositol 3-kinase regulatory subunit gamma [K02649]
PIK3R1 (114224631): phosphatidylinositol 3-kinase regulatory subunit alpha isoform X1 [K02649]
PIK3R2 (114226659): phosphatidylinositol 3-kinase regulatory subunit beta [K02649]
RIPK1 (114223902): receptor-interacting serine/threonine-protein kinase 1 isoform X1 [K02861; EC 2.7.11.1]
UBA52 (114196412): ubiquitin-60S ribosomal protein L40 [K02927]
UBC (114197824): ubiquitin [K02927]
114198356: ubiquitin-60S ribosomal protein L40 [K02927]
114222567: ubiquitin-like [K02927]
114223261: ubiquitin-like [K02927]
RPS27A (114209780): ubiquitin-40S ribosomal protein S27a [K02977]
114224000: ubiquitin-40S ribosomal protein S27a [K02977]
GSK3B (114214730): glycogen synthase kinase-3 beta isoform X1 [K03083; EC 2.7.11.26]
SKP1 (114209510): S-phase kinase-associated protein 1 [K03094]
TNF (114222242): tumor necrosis factor [K03156]
TNFRSF1A (114222480): tumor necrosis factor receptor superfamily member 1A [K03158]
TRADD (114202242): tumor necrosis factor receptor type 1-associated DEATH domain protein [K03171]
TRAF2 (114201735): TNF receptor-associated factor 2 isoform X1 [K03173; EC 2.3.2.27]
TRAF6 (114215395): TNF receptor-associated factor 6 [K03175; EC 2.3.2.27]
CUL1 (114211586): cullin-1 isoform X1 [K03347]
BTRC (114205332): F-box/WD repeat-containing protein 1A isoform X1 [K03362]
FBXW11 (114208616): F-box/WD repeat-containing protein 11 isoform X1 [K03362]
114221539: LOW QUALITY PROTEIN: F-box/WD repeat-containing protein 11-like [K03362]
CAPN2 (114215532): calpain-2 catalytic subunit [K03853; EC 3.4.22.53]
RBX1 (114218392): E3 ubiquitin-protein ligase RBX1 isoform X1 [K03868; EC 2.3.2.32]
C3 (114226149): complement C3 [K03990]
CAST (114200064): calpastatin [K04281]
EGFR (114213645): epidermal growth factor receptor isoform X1 [K04361; EC 2.7.10.1]
MAPK1 (114202353): mitogen-activated protein kinase 1 [K04371; EC 2.7.11.24]
MAPK3 (114214409): mitogen-activated protein kinase 3 [K04371; EC 2.7.11.24]
IL1R1 (114209829): interleukin-1 receptor type 1 isoform X1 [K04386]
CD14 (114209490): LOW QUALITY PROTEIN: monocyte differentiation antigen CD14 [K04391]
RAC1 (114197462): ras-related C3 botulinum toxin substrate 1 [K04392]
114203962: ras-related C3 botulinum toxin substrate 1 [K04392]
114210095: LOW QUALITY PROTEIN: ras-related C3 botulinum toxin substrate 1-like [K04392]
CDC42 (114199036): cell division control protein 42 homolog [K04393]
114224473: cell division control protein 42 homolog [K04393]
114211414: caspase-1-like isoform X1 [K04394; EC 3.4.22.57, 3.4.22.64]
TAB1 (114218356): TGF-beta-activated kinase 1 and MAP3K7-binding protein 1 isoform X1 [K04403]
TAB2 (114209197): TGF-beta-activated kinase 1 and MAP3K7-binding protein 2 [K04404]
MAP3K7 (114213021): mitogen-activated protein kinase kinase kinase 7 isoform X1 [K04427; EC 2.7.11.25]
CRKL (114201951): crk-like protein [K04438]
CRK (114213901): adapter molecule crk isoform X1 [K04438]
MAPK9 (114201201): mitogen-activated protein kinase 9 isoform X1 [K04440; EC 2.7.11.24]
MAPK8 (114205461): mitogen-activated protein kinase 8 isoform X1 [K04440; EC 2.7.11.24]
MAPK10 (114224898): mitogen-activated protein kinase 10 isoform X1 [K04440; EC 2.7.11.24]
MAPK12 (114218424): mitogen-activated protein kinase 12 [K04441; EC 2.7.11.24]
MAPK11 (114218476): mitogen-activated protein kinase 11 [K04441; EC 2.7.11.24]
MAPK13 (114222054): mitogen-activated protein kinase 13 isoform X1 [K04441; EC 2.7.11.24]
MAPK14 (114222247): mitogen-activated protein kinase 14 isoform X1 [K04441; EC 2.7.11.24]
RPS6KA5 (114205626): ribosomal protein S6 kinase alpha-5 isoform X1 [K04445; EC 2.7.11.1]
JUN (114212152): transcription factor AP-1 [K04448]
TP53 (114225325): cellular tumor antigen p53 isoform X1 [K04451]
114203265: RAC-beta serine/threonine-protein kinase [K04456; EC 2.7.11.1]
AKT2 (114203268): RAC-beta serine/threonine-protein kinase [K04456; EC 2.7.11.1]
AKT1 (114206518): RAC-alpha serine/threonine-protein kinase isoform X1 [K04456; EC 2.7.11.1]
AKT3 (114215523): RAC-gamma serine/threonine-protein kinase isoform X1 [K04456; EC 2.7.11.1]
CHUK (114205217): inhibitor of nuclear factor kappa-B kinase subunit alpha isoform X1 [K04467; EC 2.7.11.10]
RHOA (114225106): transforming protein RhoA [K04513]
ROCK1 (114200401): rho-associated protein kinase 1 isoform X1 [K04514; EC 2.7.11.39]
IL1B (114223431): interleukin-1 beta [K04519]
BCL2L1 (114220677): bcl-2-like protein 1 isoform X1 [K04570]
RPS6KB1 (114213794): ribosomal protein S6 kinase beta-1 [K04688; EC 2.7.11.1]
RPS6KB2 (114220439): ribosomal protein S6 kinase beta-2 isoform X1 [K04688; EC 2.7.11.1]
ATM (114211448): serine-protein kinase ATM isoform X1 [K04728; EC 2.7.11.1]
MYD88 (114212285): myeloid differentiation primary response protein MyD88 isoform X1 [K04729]
NFKBIA (114217931): NF-kappa-B inhibitor alpha isoform X1 [K04734]
RELA (114220346): transcription factor p65 [K04735]
ITPR1 (114207665): inositol 1,4,5-trisphosphate receptor type 1 isoform X1 [K04958]
ITPR2 (114216613): inositol 1,4,5-trisphosphate receptor type 2 [K04959]
ITPR3 (114222155): inositol 1,4,5-trisphosphate receptor type 3 isoform X1 [K04960]
TBK1 (114214962): serine/threonine-protein kinase TBK1 isoform X1 [K05410; EC 2.7.11.10]
IRF3 (114199531): interferon regulatory factor 3 isoform X1 [K05411]
IFNB1 (114212404): interferon beta [K05415]
CSF2 (114209409): granulocyte-macrophage colony-stimulating factor [K05427]
IL18 (114211321): interleukin 18 [K05482]
ACTB (114197483): actin, cytoplasmic 1 [K05692]
ACTG1 (114216053): actin, cytoplasmic 2 [K05692]
ACTN4 (114198920): alpha-actinin-4 [K05699]
ACTN1 (114224643): alpha-actinin-1 isoform X1 [K05699]
VCL (114214126): vinculin isoform X1 [K05700]
114203512: proto-oncogene tyrosine-protein kinase Src [K05704; EC 2.7.10.2]
SRC (114203513): proto-oncogene tyrosine-protein kinase Src [K05704; EC 2.7.10.2]
ITGB1 (114222402): integrin beta-1 [K05719]
PTK2 (114211152): focal adhesion kinase 1 isoform X1 [K05725; EC 2.7.10.2]
BCAR1 (114202711): breast cancer anti-estrogen resistance protein 1 [K05726]
DIAPH1 (114200679): protein diaphanous homolog 1 isoform X1 [K05740]
WASF2 (114217190): WAS protein family, member 2 [K05748]
WASF1 (114209948): WAS protein family, member 1 [K05753]
ARPC5L (114212716): actin-related protein 2/3 complex subunit 5-like protein [K05754]
ARPC5 (114222835): actin-related protein 2/3 complex subunit 5 isoform X1 [K05754]
ARPC4 (114207703): actin-related protein 2/3 complex subunit 4 [K05755]
ARPC3 (114219144): actin-related protein 2/3 complex subunit 3 [K05756]
ARPC1B (114197413): actin-related protein 2/3 complex subunit 1B [K05757]
ARPC1A (114197426): actin-related protein 2/3 complex subunit 1A [K05757]
ARPC2 (114200194): actin-related protein 2/3 complex subunit 2 [K05758]
PFN4 (114205813): profilin-4 [K05759]
PFN3 (114208730): profilin-3 [K05759]
PFN2 (114208966): profilin-2 isoform X1 [K05759]
PFN1 (114225262): profilin-1 [K05759]
114226463: profilin-2-like [K05759]
PXN (114219196): paxillin isoform X1 [K05760]
PLCD4 (114200146): 1-phosphatidylinositol 4,5-bisphosphate phosphodiesterase delta-4 [K05857; EC 3.1.4.11]
PLCD3 (114200570): 1-phosphatidylinositol 4,5-bisphosphate phosphodiesterase delta-3 [K05857; EC 3.1.4.11]
PLCD1 (114212307): 1-phosphatidylinositol 4,5-bisphosphate phosphodiesterase delta-1 isoform X1 [K05857; EC 3.1.4.11]
PLCB1 (114216386): 1-phosphatidylinositol 4,5-bisphosphate phosphodiesterase beta-1 [K05858; EC 3.1.4.11]
PLCB4 (114216392): 1-phosphatidylinositol 4,5-bisphosphate phosphodiesterase beta-4 isoform X1 [K05858; EC 3.1.4.11]
PLCB3 (114220426): 1-phosphatidylinositol 4,5-bisphosphate phosphodiesterase beta-3 [K05858; EC 3.1.4.11]
PLCB2 (114221305): 1-phosphatidylinositol 4,5-bisphosphate phosphodiesterase beta-2 [K05858; EC 3.1.4.11]
PLCG2 (114202334): 1-phosphatidylinositol 4,5-bisphosphate phosphodiesterase gamma-2 isoform X1 [K05859; EC 3.1.4.11]
PLCE1 (114205325): 1-phosphatidylinositol 4,5-bisphosphate phosphodiesterase epsilon-1 isoform X1 [K05860; EC 3.1.4.11]
PLCZ1 (114221599): LOW QUALITY PROTEIN: 1-phosphatidylinositol 4,5-bisphosphate phosphodiesterase zeta-1 [K05861; EC 3.1.4.11]
VDAC1 (114209486): voltage-dependent anion-selective channel protein 1 isoform X1 [K05862]
PPID (114210084): peptidyl-prolyl cis-trans isomerase D [K05864; EC 5.2.1.8]
PRKCD (114225007): protein kinase C delta type isoform X1 [K06068; EC 2.7.11.13]
HCLS1 (114214809): hematopoietic lineage cell-specific protein [K06106]
CTTN (114220369): src substrate cortactin [K06106]
CD44 (114196892): CD44 antigen isoform X1 [K06256]
TLN2 (114206539): talin-2 [K06271]
TLN1 (114218273): talin-1 isoform X1 [K06271]
ILK (114219330): integrin-linked protein kinase isoform X1 [K06272; EC 2.7.11.1]
ITGA5 (114225746): integrin alpha-5 [K06484]
MDM2 (114214910): E3 ubiquitin-protein ligase Mdm2 isoform X1 [K06643; EC 2.3.2.27]
UBE2D3 (114199334): ubiquitin-conjugating enzyme E2 D3 [K06689; EC 2.3.2.23]
UBE2D2 (114209488): ubiquitin-conjugating enzyme E2 D2 [K06689; EC 2.3.2.23]
UBE2D1 (114224774): ubiquitin-conjugating enzyme E2 D1 isoform X1 [K06689; EC 2.3.2.23]
FOXO1 (114210547): forkhead box protein O1 [K07201]
MTOR (114213180): serine/threonine-protein kinase mTOR isoform X1 [K07203; EC 2.7.11.1]
RPTOR (114216073): regulatory-associated protein of mTOR isoform X1 [K07204]
IKBKB (114224851): inhibitor of nuclear factor kappa-B kinase subunit beta isoform X1 [K07209; EC 2.7.11.10]
IKBKG (114203804): NF-kappa-B essential modulator [K07210]
BCL10 (114208468): B-cell lymphoma/leukemia 10 isoform X1 [K07368]
MALT1 (114208802): mucosa-associated lymphoid tissue lymphoma translocation protein 1 [K07369; EC 3.4.22.-]
ARL17A (114196759): ADP-ribosylation factor-like 17-like [K07937]
ARF6 (114217600): ADP-ribosylation factor 6 [K07941]
PIK3R4 (114205640): phosphoinositide 3-kinase regulatory subunit 4 isoform X1 [K08333; EC 2.7.11.1]
BECN1 (114201395): beclin-1 isoform X1 [K08334]
BECN2 (114215628): beclin-2 [K08334]
ATG12 (114200496): ubiquitin-like protein ATG12 isoform X1 [K08336]
ATG5 (114209995): autophagy protein 5 [K08339]
CAPNS1 (114224400): calpain, small subunit 1 [K08583]
NOD1 (114221224): nucleotide-binding oligomerization domain-containing protein 1 [K08727]
CYCS (114221249): cytochrome c [K08738]
114224279: cytochrome c [K08738]
UBB (114221021): polyubiquitin-B [K08770]
GSK3A (114197114): glycogen synthase kinase-3 alpha [K08822; EC 2.7.11.26]
RIPK2 (114216066): receptor-interacting serine/threonine-protein kinase 2 isoform X1 [K08846; EC 2.7.11.1]
FOXO3 (114210013): forkhead box protein O3 [K09408]
TRAF5 (114225907): TNF receptor-associated factor 5 [K09849]
CXCL8 (114206856): interleukin-8 [K10030]
TLR4 (114212737): toll-like receptor 4 isoform X1 [K10160]
TLR5 (114215582): toll-like receptor 5 [K10168]
MYL2 (114219061): myosin regulatory light chain 2, ventricular/cardiac muscle isoform [K10351]
MAP1LC3B (114200190): microtubule-associated proteins 1A/1B light chain 3B [K10435]
MAP1LC3C (114215629): microtubule-associated proteins 1A/1B light chain 3C [K10435]
MAP1LC3A (114220839): microtubule-associated proteins 1A/1B light chain 3A [K10435]
114204545: ubiquitin-conjugating enzyme E2 N-like [K10580; EC 2.3.2.23]
114206778: ubiquitin-conjugating enzyme E2 N-like [K10580; EC 2.3.2.23]
114207353: ubiquitin-conjugating enzyme E2 N-like [K10580; EC 2.3.2.23]
114208002: ubiquitin-conjugating enzyme E2 N-like [K10580; EC 2.3.2.23]
114209886: ubiquitin-conjugating enzyme E2 N-like [K10580; EC 2.3.2.23]
114209976: ubiquitin-conjugating enzyme E2 N-like [K10580; EC 2.3.2.23]
UBE2N (114211047): ubiquitin-conjugating enzyme E2 N [K10580; EC 2.3.2.23]
114212294: ubiquitin-conjugating enzyme E2 N-like [K10580; EC 2.3.2.23]
114212692: ubiquitin-conjugating enzyme E2 N-like [K10580; EC 2.3.2.23]
114213993: ubiquitin-conjugating enzyme E2 N-like [K10580; EC 2.3.2.23]
114217034: ubiquitin-conjugating enzyme E2 N-like [K10580; EC 2.3.2.23]
114218851: ubiquitin-conjugating enzyme E2 N-like [K10580; EC 2.3.2.23]
114222608: ubiquitin-conjugating enzyme E2 N-like [K10580; EC 2.3.2.23]
114224529: ubiquitin-conjugating enzyme E2 N-like [K10580; EC 2.3.2.23]
114224911: ubiquitin-conjugating enzyme E2 N-like [K10580; EC 2.3.2.23]
114225248: ubiquitin-conjugating enzyme E2 N-like [K10580; EC 2.3.2.23]
114226505: ubiquitin-conjugating enzyme E2 N [K10580; EC 2.3.2.23]
RBCK1 (114220650): ranBP-type and C3HC4-type zinc finger-containing protein 1 isoform X1 [K10630; EC 2.3.2.31]
114208688: ubiquitin-conjugating enzyme E2 variant [K10704]
UBE2V2 (114220898): ubiquitin-conjugating enzyme E2 variant [K10704]
UBE2V1 (114225508): ubiquitin-conjugating enzyme E2 variant [K10704]
114197313: histone H3 [K11253]
114203786: histone H3.1 [K11253]
H3C10 (114204120): histone H3.1 [K11253]
114204282: histone H3-like [K11253]
114205620: histone H3.3-like [K11253]
114207486: histone H3.3-like [K11253]
114208476: histone H3.3-like [K11253]
114209607: histone H3.3-like [K11253]
114212502: uncharacterized protein LOC114212502 [K11253]
H3C2 (114212597): histone H3.1 [K11253]
H3C1 (114212598): histone H3.1 [K11253]
114212613: uncharacterized protein LOC114212613 [K11253]
114212893: histone H3.3C-like [K11253]
H3-3A (114215547): histone H3.3 [K11253]
H3-3B (114216180): histone H3.3 [K11253]
H3-5 (114216610): LOW QUALITY PROTEIN: histone H3.3 [K11253]
114221180: histone H3.3-like [K11253]
114221598: histone H3.3-like [K11253]
CBX3 (114221165): chromobox protein homolog 3 isoform X1 [K11586]
RNF31 (114217960): E3 ubiquitin-protein ligase RNF31 isoform X1 [K11974; EC 2.3.2.31]
FOXO4 (114200117): forkhead box protein O4 [K12358]
ELMO1 (114210578): engulfment and cell motility protein 1 [K12366]
CCL5 (114213872): C-C motif chemokine 5 [K12499]
STING1 (114209443): stimulator of interferon genes protein [K12654]
MYL5 (114203793): myosin regulatory light chain 5 [K12753]
114203796: myosin regulatory light chain 5 [K12753]
MYL7 (114202274): myosin regulatory light chain 2, atrial isoform isoform X1 [K12754]
MYL9 (114220729): myosin regulatory light polypeptide 9 [K12755]
MYL10 (114214570): myosin regulatory light chain 10 [K12756]
114200322: myosin regulatory light polypeptide 9 [K12757]
MYL12B (114200324): myosin regulatory light chain 12B [K12757]
MYL11 (114214373): myosin regulatory light chain 2, skeletal muscle isoform [K12758]
ARHGEF2 (114198677): rho guanine nucleotide exchange factor 2 isoform X1 [K12791]
TAB3 (114202140): TGF-beta-activated kinase 1 and MAP3K7-binding protein 3 [K12793]
114214566: apoptosis-associated speck-like protein containing a CARD [K12799]
NLRP3 (114201982): NACHT, LRR and PYD domains-containing protein 3 isoform X1 [K12800]
NLRC4 (114219603): NLR family CARD domain-containing protein 4 [K12805]
U2AF1L4 (114224392): splicing factor U2AF 26 kDa subunit isoform X1 [K12836]
U2AF1 (114226401): splicing factor U2AF 35 kDa subunit isoform X1 [K12836]
DOCK1 (114221826): dedicator of cytokinesis protein 1 isoform X1 [K13708]
SQSTM1 (114201195): sequestosome-1 isoform X1 [K14381]
BNIP3 (114221795): BCL2/adenovirus E1B 19 kDa protein-interacting protein 3 [K15464]
AKT1S1 (114199635): LOW QUALITY PROTEIN: proline-rich AKT1 substrate 1 [K16184]
RRAGB (114200791): Ras-related GTP-binding protein A/B [K16185]
RRAGA (114212443): Ras-related GTP-binding protein A/B [K16185]
RRAGD (114212955): Ras-related GTP-binding protein C/D [K16186]
RRAGC (114224282): Ras-related GTP-binding protein C/D [K16186]
SEPTIN9 (114216327): septin-9 isoform X1 [K16938]
SEPTIN3 (114218414): neuronal-specific septin-3 isoform X1 [K16938]
SEPTIN12 (114219831): septin-12 isoform X1 [K16938]
SEPTIN6 (114196954): septin-6 isoform X1 [K16939]
SEPTIN11 (114206749): septin-11 isoform X1 [K16939]
SEPTIN8 (114209602): septin-8 isoform X1 [K16939]
SEPTIN2 (114210780): septin-2 isoform X1 [K16942]
SEPTIN7 (114201293): septin-7 isoform X1 [K16944]
ACTR2 (114201274): actin-related protein 2 [K17260]
ROCK2 (114205781): rho-associated protein kinase 2 [K17388; EC 2.7.11.39]
CGAS (114204499): cyclic GMP-AMP synthase [K17834; EC 2.7.7.86]
FOXO6 (114224140): forkhead box protein O6 [K17847]
ATG14 (114214989): beclin 1-associated autophagy-related key regulator [K17889]
ATG16L1 (114210788): autophagy-related protein 16-1 isoform X1 [K17890]
WIPI2 (114197423): WD repeat domain phosphoinositide-interacting protein 2 isoform X1 [K17908]
WIPI1 (114216316): WD repeat domain phosphoinositide-interacting protein 1 [K17908]
TECPR1 (114197424): tectonin beta-propeller repeat-containing protein 1 isoform X1 [K17988]
PRKCE (114209682): protein kinase C epsilon type isoform X1 [K18050; EC 2.7.11.13]
PRKCQ (114217693): protein kinase C theta type [K18052; EC 2.7.11.13]
CYTH3 (114197461): cytohesin-3 [K18441]
114203411: LOW QUALITY PROTEIN: cytohesin-2-like [K18441]
CYTH2 (114203415): LOW QUALITY PROTEIN: cytohesin-2-like [K18441]
114210907: LOW QUALITY PROTEIN: cytohesin-2-like [K18441]
CYTH1 (114216048): cytohesin-1 isoform X1 [K18441]
CYTH4 (114218441): cytohesin-4 [K18441]
ACTR3B (114198002): actin-related protein 3B isoform X1 [K18584]
ACTR3 (114207234): actin-related protein 3 [K18584]
ELMO2 (114223119): engulfment and cell motility protein 2 [K18985]
FNBP1L (114196828): formin-binding protein 1-like [K20121]
FNBP1 (114198824): formin-binding protein 1 isoform X1 [K20121]
SHARPIN (114201082): sharpin [K20894]
CALCOCO2 (114201154): calcium-binding and coiled-coil domain-containing protein 2 [K21348]
GLMN (114196833): glomulin isoform X1 [K23345]
WASL (114210576): neural Wiskott-Aldrich syndrome protein [K23612]
TIFA (114222691): TRAF-interacting protein with FHA domain-containing protein A [K23826]
TNIP1 (114211936): TNFAIP3-interacting protein 1 [K23829]
